# Polyamine metabolism > putrescine biosynthesis > plastidial/nuclear pathway > arginine decarboxylase

Organism: Solanum lycopersicum
Source: MapMan bin assignment (MapMan store resource 539)

Genes assigned to this bin (2):
- adc1 (arginine decarboxylase)
- Solyc01g110440

Identifier: 8.1.1.1
Parent bin: Polyamine metabolism > putrescine biosynthesis > plastidial/nuclear pathway
